# Cytoskeleton organisation > microfilament network > actin-membrane compartment interaction > NET-type actin-membrane nexus protein families > actin-binding protein (NET4)

Organism: Olea europaea
Source: MapMan bin assignment (PLAZA 5.0)

Genes assigned to this bin (5):
Oeu011387.1, Oeu015577.1, Oeu015578.1, Oeu027193.1, Oeu064684.1

Identifier: 20.2.5.1.4
Parent bin: Cytoskeleton organisation > microfilament network > actin-membrane compartment interaction > NET-type actin-membrane nexus protein families
